GDP-alpha-D-mannose biosynthesis in Sphingomonas sanxanigenens DSM 19645 = NX02

Class: Nucleotide-sugar biosynthesis. Proteins placed by automatic annotation (unreviewed entries).

Other members. Genes: NX02_p1450 (A0A0F7JR43), NX02_p0285 (A0A0F7JVJ3), NX02_p1120 (A0A0F7JVT0)
